Gut microbiome atlas model msp_1209: One carbon pool by folate
Organism: unclassified Alistipes (metagenomic species pangenome msp_1209)
13 reactions.
The model file names no subsystems; reactions are grouped by the subsystem or pathway that their identifiers have in BiGG, VMH, KEGG or MetaCyc, so a group may be only a fragment of its pathway.

- NADH + H+ + Dihydrofolate → NAD + Tetrahydrofolate in the cytosol. 5,6,7,8-Tetrahydrofolate:NAD+ oxidoreductase (EC 1.5.1.3), no gene assigned.
- 2 NADP + Tetrahydrofolate → 2 NADPH + 2 H+ + Folate in the cytosol. dihydrofolate reductase (EC 1.5.1.3), no gene assigned.
- 2 NAD + Tetrahydrofolate ⇌ 2 NADH + 2 H+ + Folate in the cytosol. 5,6,7,8-Tetrahydrofolate:NAD+ oxidoreductase (EC 1.5.1.3), no gene assigned.
- NADPH + H+ + Dihydrofolate → NADP + Tetrahydrofolate in the cytosol. 5,6,7,8-Tetrahydrofolate:NADP+ oxidoreductase (EC 1.5.1.3), no gene assigned.
- NADP + 5-10-Methylenetetrahydrofolate ⇌ NADPH + 5-10-Methenyltetrahydrofolate in the cytosol. 5,10-methylenetetrahydrofolate:NADP+ oxidoreductase (EC 1.5.1.5), no gene assigned.
- H2O + 5-10-Methenyltetrahydrofolate ⇌ H+ + 10-Formyltetrahydrofolate in the cytosol. 5,10-Methenyltetrahydrofolate 5-hydrolase(decyclizing) (EC 3.5.4.9, 6.3.4.3), no gene assigned.
- H2O + 5-10-Methenyltetrahydrofolate ⇌ H+ + 5-Formyltetrahydrofolate in the cytosol. S-Aminomethyldihydrolipoylprotein:(6S)-tetrahydrofolate (EC 2.1.2.10), no gene assigned.
- L-Glutamate + 5-Formyltetrahydrofolate → H+ + Tetrahydrofolate + N-Formyl-L-glutamate in the cytosol. 5-Formyltetrahydrofolate:L-glutamate N-formiminotransferase (EC 2.1.2.5), no gene assigned.
- H2O + 5-10-Methenyltetrahydrofolate + GAR → 2 H+ + Tetrahydrofolate + N-Formyl-GAR in the cytosol. rxn03005 (EC 2.1.2.2), no gene assigned.
- NAD + Dihydrofolate → NADH + H+ + Folate in the cytosol. Dihydrofolate:NAD+ oxidoreductase (EC 1.5.1.3), no gene assigned.
- NADP + Dihydrofolate → NADPH + H+ + Folate in the cytosol. Dihydrofolate:NADP+ oxidoreductase (EC 1.5.1.3), no gene assigned.
- 2 H+ + 5-Formiminotetrahydrofolate → NH3 + 5-10-Methenyltetrahydrofolate in the cytosol. 5-Formiminotetrahydrofolate ammonia-lyase (cyclizing) (EC 4.3.1.4), no gene assigned.
- NADH + H+ + 5-10-Methylenetetrahydrofolate → NAD + 5-Methyltetrahydrofolate in the cytosol. 5-methyltetrahydrofolate:NAD+ oxidoreductase (EC 1.5.1.20), no gene assigned.